Organism: Rattus norvegicus (translated from human by orthology)

Regulation collected from pathway and interaction resources:
1. A0A0G2JSI8 regulates transcription of [this gene product] [HTRIdb; PMID 20610535]
2. Foxp3 regulates transcription of [this gene product] [HTRIdb; PMID 20554955]

Target: Smco2
Identifier: D3ZFT3